Starch and sucrose metabolism - Veillonella parvula
KEGG pathway vpr00500
Organism: Veillonella parvula (Prokaryotes > Bacteria > other Bacillota > Veillonella)
The steps and any description are KEGG's general ones. This genome's genes are matched to them by orthology.
Class: Metabolism > Carbohydrate metabolism

Reactions:
- D-Glucose 1-phosphate => UDP-glucose. UTP + D-Glucose 1-phosphate <=> Diphosphate + UDP-glucose (R00289, EC 2.7.7.9). Catalysed by UTP--glucose-1-phosphate uridylyltransferase: Vpar_0648.
- D-Glucose 1-phosphate <=> D-Glucose 6-phosphate (R08639, EC 5.4.2.2). Catalysed by phosphoglucomutase: Vpar_1545.
- D-Glucose 6-phosphate <=> D-Fructose 6-phosphate (R00771, EC 5.3.1.9). Catalysed by glucose-6-phosphate isomerase: Vpar_0658.
